EMBL GEMs Paenibacillus pabuli NBRC 13638: Inorganic Ion Transport and Metabolism
Organism: Paenibacillus pabuli NBRC 13638
24 reactions and 18 genes.
The model file names no subsystems; reactions are grouped by the subsystem or pathway that their identifiers have in BiGG, VMH, KEGG or MetaCyc, so a group may be only a fragment of its pathway.

1. Calcium (Ca+2) transport out via proton antiport (periplasm) (CA2t3pp)
   Calcium [cytosol] + H+ [periplasm] -> H+ [cytosol] + Calcium [periplasm]
   Genes: WP_062324421.1

2. Cadmium (+2) transport in via permease (no H+) (CD2tpp)
   Cadmium [periplasm] -> Cadmium [cytosol]

3. Chloride transport out via proton antiport (2:1) (periplasm) (CLt3_2pp)
   H+ [cytosol] + 2 Chloride [periplasm] -> 2 Chloride [cytosol] + H+ [periplasm]

4. Cobalt (Co+2) ABC transporter (periplasm) (COBALT2abcpp)
   ATP [cytosol] + Co2+ [cytosol] + H2O [cytosol] -> ADP [cytosol] + H+ [cytosol] + Phosphate [cytosol] + Co2+ [periplasm]
   Genes: WP_062325907.1

5. Copper transport in via permease (no H+) (CU2tpp)
   Cu2+ [periplasm] -> Cu2+ [cytosol]

6. Glycosyl transferase (ENTERGLCT1)
   Enterochelin + UDPglucose -> H+ + UDP + Enterobactin monoglycosylated  (cytosol)
   Genes: WP_062329526.1 or WP_062329528.1

7. Glycosyl transferase (ENTERGLCT2)
   UDPglucose + Enterobactin monoglycosylated -> H+ + UDP + Salmochelin-S4  (cytosol)
   Genes: WP_062329526.1 or WP_062329528.1

8. FMNH2-dependent monooxygenase (FDMO), EC 1.14.14.5
   Reduced FMN + Isethionic acid + O2 -> FMN + Glycolaldehyde + H+ + H2O + Sulfite  (cytosol)
   Genes: WP_062324427.1

9. FMNH2-dependent monooxygenase (methanesulfonate) (FDMO2), EC 1.14.14.5
   Reduced FMN + Methanesulfonate + O2 -> Formaldehyde + FMN + H+ + H2O + Sulfite  (cytosol)
   Genes: WP_062324427.1

10. FMNH2-dependent monooxygenase (ethanesulfonate) (FDMO3)
   Ethanesulfonate + Reduced FMN + O2 -> Acetaldehyde + FMN + H+ + H2O + Sulfite  (cytosol)
   Genes: WP_062324427.1

11. FMNH2-dependent monooxygenase (butanesulfonate) (FDMO4), EC 1.14.14.5
   Butanesulfonate + Reduced FMN + O2 -> Butanal + FMN + H+ + H2O + Sulfite  (cytosol)
   Genes: WP_062324427.1

12. FMNH2-dependent monooxygenase (sulfoacetate) (FDMO6)
   Reduced FMN + O2 + Sulfoacetate -> FMN + Glyoxylate + H+ + H2O + Sulfite  (cytosol)
   Genes: WP_062324427.1

13. Iron (II) transport via ABC system (periplasm) (FE2abcpp)
   ATP [cytosol] + H2O [cytosol] + Fe2+ [periplasm] -> ADP [cytosol] + Fe2+ [cytosol] + H+ [cytosol] + Phosphate [cytosol]
   Genes: WP_062326484.1 or WP_062326899.1

14. Potassium transport out via proton antiport (periplasm) (Kt3pp)
   Potassium [cytosol] + H+ [periplasm] -> H+ [cytosol] + Potassium [periplasm]
   Genes: WP_062324625.1

15. Magnesium (Mg+2) ABC transporter (ubtake, periplasm) (MG2uabcpp), EC 3.6.3.2
   ATP [cytosol] + H2O [cytosol] + Magnesium [periplasm] -> ADP [cytosol] + H+ [cytosol] + Magnesium [cytosol] + Phosphate [cytosol]
   Genes: WP_062323649.1 or WP_062325717.1

16. Molybdate transport via ABC system (periplasm) (MOBDabcpp), EC 3.6.3.29
   ATP [cytosol] + H2O [cytosol] + Molybdate [periplasm] -> ADP [cytosol] + H+ [cytosol] + Molybdate [cytosol] + Phosphate [cytosol]
   Genes: (WP_062326888.1 and WP_062326890.1 and WP_062326892.1) or (WP_062322623.1 and WP_062322624.1 and WP_062322626.1 and WP_062326888.1)

17. Nitrious oxide transport (diffusion) (N2Otpp)
   Nitrous oxide [periplasm] <-> Nitrous oxide [cytosol]
   Genes: none (spontaneous)

18. Sodium transport out via proton antiport (cytoplasm to periplasm) (NAt3pp)
   Sodium [cytosol] + H+ [periplasm] -> H+ [cytosol] + Sodium [periplasm]
   Genes: WP_062324625.1

19. Ammonia reversible transport (periplasm) (NH4tpp)
   Ammonium [periplasm] <-> Ammonium [cytosol]
   Genes: none (spontaneous)

20. Nickle (Ni+2) transport out via proton antiport (periplasm) (NI2t3pp)
   Nickel [cytosol] + H+ [periplasm] -> H+ [cytosol] + Nickel [periplasm]

21. Nitrite transport in via proton symport, reversible (periplasm) (NO2t2rpp)
   H+ [periplasm] + Nitrite [periplasm] <-> H+ [cytosol] + Nitrite [cytosol]
   Genes: WP_062328812.1

22. Salmochelin S4 transport secretion periplasm (SALCHS4tex)
   H+ [periplasm] + Salmochelin-S4 [periplasm] -> H+ [cytosol] + Salmochelin-S4 [extracellular space]

23. Sulfate transport via ABC system (periplasm) (SULabcpp), EC 3.6.3.25
   ATP [cytosol] + H2O [cytosol] + Sulfate [periplasm] -> ADP [cytosol] + H+ [cytosol] + Phosphate [cytosol] + Sulfate [cytosol]
   Genes: (WP_062326888.1 and WP_062326890.1 and WP_062326892.1) or (WP_062322623.1 and WP_062322624.1 and WP_062322626.1 and WP_062326888.1) or (WP_062326886.1 and WP_062326888.1 and WP_062326890.1 and WP_062326892.1)

24. Thiosulfate transport via ABC system (periplasm) (TSULabcpp), EC 3.6.3.25
   ATP [cytosol] + H2O [cytosol] + Thiosulfate [periplasm] -> ADP [cytosol] + H+ [cytosol] + Phosphate [cytosol] + Thiosulfate [cytosol]
   Genes: (WP_062326888.1 and WP_062326890.1 and WP_062326892.1) or (WP_062322623.1 and WP_062322624.1 and WP_062322626.1 and WP_062326888.1)

Genes: WP_062324421.1, WP_062325907.1, WP_062329526.1, WP_062329528.1, WP_062324427.1, WP_062326484.1, WP_062326899.1, WP_062324625.1, WP_062323649.1, WP_062325717.1, WP_062326888.1, WP_062326890.1, WP_062326892.1, WP_062322623.1, WP_062322624.1, WP_062322626.1, WP_062328812.1, WP_062326886.1